# Thhalv10027236m.g targets (part 4 of 5)

Organism: Eutrema salsugineum
Source: PlantRegMap
Method: promoter scan with the factor's binding motif, no further support

Genes with the motif in their promoter, continued:
Thhalv10004922m.g, Thhalv10020991m.g, Thhalv10003266m.g, Thhalv10013874m.g, Thhalv10000165m.g, Thhalv10009016m.g, Thhalv10023470m.g, Thhalv10007302m.g, Thhalv10017562m.g, Thhalv10012321m.g, Thhalv10024310m.g, Thhalv10023261m.g, Thhalv10007847m.g, Thhalv10021564m.g, Thhalv10006526m.g, Thhalv10026811m.g, Thhalv10015000m.g, Thhalv10008531m.g, Thhalv10013359m.g, Thhalv10008827m.g, Thhalv10021783m.g, Thhalv10016694m.g, Thhalv10007891m.g, Thhalv10028459m.g, Thhalv10018322m.g,
Thhalv10024589m.g, Thhalv10005862m.g, Thhalv10027083m.g, Thhalv10006913m.g, Thhalv10022339m.g, Thhalv10026292m.g, Thhalv10000530m.g, Thhalv10026158m.g, Thhalv10018314m.g, Thhalv10027532m.g, Thhalv10010467m.g, Thhalv10002586m.g, Thhalv10008474m.g, Thhalv10022820m.g, Thhalv10026154m.g, Thhalv10002566m.g, Thhalv10013389m.g, Thhalv10006337m.g, Thhalv10001408m.g, Thhalv10006483m.g, Thhalv10023883m.g, Thhalv10028275m.g, Thhalv10006020m.g, Thhalv10010547m.g, Thhalv10013428m.g,
Thhalv10013658m.g, Thhalv10018171m.g, Thhalv10005903m.g, Thhalv10027388m.g, Thhalv10008000m.g, Thhalv10013310m.g, Thhalv10018471m.g, Thhalv10007208m.g, Thhalv10018189m.g, Thhalv10020440m.g, Thhalv10006656m.g, Thhalv10002019m.g, Thhalv10012997m.g, Thhalv10008113m.g, Thhalv10023791m.g, Thhalv10024285m.g, Thhalv10005154m.g, Thhalv10018867m.g, Thhalv10014205m.g, Thhalv10001591m.g, Thhalv10018231m.g, Thhalv10001830m.g, Thhalv10024562m.g, Thhalv10025361m.g, Thhalv10022809m.g,
Thhalv10006911m.g, Thhalv10005638m.g, Thhalv10022720m.g, Thhalv10012803m.g, Thhalv10022337m.g, Thhalv10025582m.g, Thhalv10002383m.g, Thhalv10016180m.g, Thhalv10012475m.g, Thhalv10024416m.g, Thhalv10026215m.g, Thhalv10022959m.g, Thhalv10027252m.g, Thhalv10004500m.g, Thhalv10018009m.g, Thhalv10000051m.g, Thhalv10017960m.g, Thhalv10004795m.g, Thhalv10019355m.g, Thhalv10014097m.g, Thhalv10002481m.g, Thhalv10017831m.g, Thhalv10010026m.g, Thhalv10021330m.g, Thhalv10001363m.g,
Thhalv10014361m.g, Thhalv10004308m.g, Thhalv10002756m.g, Thhalv10011908m.g, Thhalv10011556m.g, Thhalv10028200m.g, Thhalv10012714m.g, Thhalv10000012m.g, Thhalv10000933m.g, Thhalv10009594m.g, Thhalv10018707m.g, Thhalv10003924m.g, Thhalv10024028m.g, Thhalv10004910m.g, Thhalv10007136m.g, Thhalv10001288m.g, Thhalv10000767m.g, Thhalv10014671m.g, Thhalv10025847m.g, Thhalv10011394m.g, Thhalv10027682m.g, Thhalv10026898m.g, Thhalv10007961m.g, Thhalv10015880m.g, Thhalv10023754m.g,
Thhalv10005077m.g, Thhalv10004985m.g, Thhalv10004545m.g, Thhalv10009195m.g, Thhalv10009246m.g, Thhalv10020772m.g, Thhalv10023437m.g, Thhalv10027750m.g, Thhalv10000460m.g, Thhalv10006826m.g, Thhalv10023228m.g, Thhalv10015619m.g, Thhalv10021814m.g, Thhalv10021901m.g, Thhalv10020732m.g, Thhalv10018012m.g, Thhalv10020124m.g, Thhalv10023939m.g, Thhalv10005094m.g, Thhalv10014461m.g, Thhalv10014027m.g, Thhalv10025275m.g, Thhalv10020858m.g, Thhalv10020821m.g, Thhalv10024676m.g,
Thhalv10011728m.g, Thhalv10023250m.g, Thhalv10027055m.g, Thhalv10007116m.g, Thhalv10028872m.g, Thhalv10009501m.g, Thhalv10009112m.g, Thhalv10002786m.g, Thhalv10028093m.g, Thhalv10019623m.g, Thhalv10018059m.g, Thhalv10004306m.g, Thhalv10022372m.g, Thhalv10025377m.g, Thhalv10020629m.g, Thhalv10017570m.g, Thhalv10023621m.g, Thhalv10005738m.g, Thhalv10005870m.g, Thhalv10017626m.g, Thhalv10008704m.g, Thhalv10013523m.g, Thhalv10011872m.g, Thhalv10002201m.g, Thhalv10015469m.g,
Thhalv10020822m.g, Thhalv10002212m.g, Thhalv10014152m.g, Thhalv10021406m.g, Thhalv10014274m.g, Thhalv10006164m.g, Thhalv10004768m.g, Thhalv10013913m.g, Thhalv10013843m.g, Thhalv10008770m.g, Thhalv10018094m.g, Thhalv10013046m.g, Thhalv10024181m.g, Thhalv10016971m.g, Thhalv10008915m.g, Thhalv10025678m.g, Thhalv10019841m.g, Thhalv10025622m.g, Thhalv10026216m.g, Thhalv10024048m.g, Thhalv10028601m.g, Thhalv10011065m.g, Thhalv10016202m.g, Thhalv10004501m.g, Thhalv10000934m.g,
Thhalv10021895m.g, Thhalv10001596m.g, Thhalv10019825m.g, Thhalv10022490m.g, Thhalv10014608m.g, Thhalv10029137m.g, Thhalv10010436m.g, Thhalv10017670m.g, Thhalv10017172m.g, Thhalv10024632m.g, Thhalv10027623m.g, Thhalv10025165m.g, Thhalv10008594m.g, Thhalv10004510m.g, Thhalv10018208m.g, Thhalv10016084m.g, Thhalv10019423m.g, Thhalv10003852m.g, Thhalv10020966m.g, Thhalv10025093m.g, Thhalv10005670m.g, Thhalv10011123m.g, Thhalv10007960m.g, Thhalv10005884m.g, Thhalv10019141m.g,
Thhalv10017564m.g, Thhalv10000109m.g, Thhalv10011008m.g, Thhalv10001044m.g, Thhalv10004744m.g, Thhalv10005442m.g, Thhalv10020411m.g, Thhalv10012375m.g, Thhalv10009502m.g, Thhalv10007573m.g, Thhalv10001642m.g, Thhalv10009099m.g, Thhalv10009780m.g, Thhalv10011335m.g, Thhalv10026404m.g, Thhalv10008917m.g, Thhalv10010729m.g, Thhalv10003625m.g, Thhalv10019615m.g, Thhalv10004441m.g, Thhalv10007886m.g, Thhalv10017600m.g, Thhalv10006929m.g, Thhalv10001416m.g, Thhalv10018895m.g,
Thhalv10000628m.g, Thhalv10002666m.g, Thhalv10025064m.g, Thhalv10007871m.g, Thhalv10021689m.g, Thhalv10018269m.g, Thhalv10012963m.g, Thhalv10024936m.g, Thhalv10015740m.g, Thhalv10009273m.g, Thhalv10023684m.g, Thhalv10004705m.g, Thhalv10025442m.g, Thhalv10012253m.g, Thhalv10014218m.g, Thhalv10021954m.g, Thhalv10017224m.g, Thhalv10004486m.g, Thhalv10028788m.g, Thhalv10012445m.g, Thhalv10021612m.g, Thhalv10029101m.g, Thhalv10007703m.g, Thhalv10016741m.g, Thhalv10025735m.g,
Thhalv10006618m.g, Thhalv10007360m.g, Thhalv10015750m.g, Thhalv10021193m.g, Thhalv10011837m.g, Thhalv10020433m.g, Thhalv10002503m.g, Thhalv10000672m.g, Thhalv10003911m.g, Thhalv10021083m.g, Thhalv10007497m.g, Thhalv10000703m.g, Thhalv10011878m.g, Thhalv10008502m.g, Thhalv10028207m.g, Thhalv10006349m.g, Thhalv10012451m.g, Thhalv10022527m.g, Thhalv10010103m.g, Thhalv10024612m.g, Thhalv10022676m.g, Thhalv10029473m.g, Thhalv10003639m.g, Thhalv10022609m.g, Thhalv10013308m.g,
Thhalv10012466m.g, Thhalv10020121m.g, Thhalv10023905m.g, Thhalv10021034m.g, Thhalv10018526m.g, Thhalv10003073m.g, Thhalv10010306m.g, Thhalv10018766m.g, Thhalv10027654m.g, Thhalv10015494m.g, Thhalv10023476m.g, Thhalv10008553m.g, Thhalv10002141m.g, Thhalv10000563m.g, Thhalv10018768m.g, Thhalv10012288m.g, Thhalv10007344m.g, Thhalv10011735m.g, Thhalv10006736m.g, Thhalv10020896m.g, Thhalv10009875m.g, Thhalv10006364m.g, Thhalv10023443m.g, Thhalv10005458m.g, Thhalv10003210m.g,
Thhalv10002143m.g, Thhalv10028259m.g, Thhalv10024798m.g, Thhalv10016956m.g, Thhalv10017817m.g, Thhalv10001824m.g, Thhalv10025877m.g, Thhalv10004757m.g, Thhalv10029417m.g, Thhalv10028360m.g, Thhalv10009293m.g, Thhalv10003585m.g, Thhalv10001162m.g, Thhalv10000134m.g, Thhalv10018401m.g, Thhalv10024827m.g, Thhalv10012007m.g, Thhalv10025404m.g, Thhalv10013504m.g, Thhalv10013760m.g, Thhalv10029178m.g, Thhalv10007558m.g, Thhalv10023453m.g, Thhalv10025775m.g, Thhalv10019372m.g,
Thhalv10020856m.g, Thhalv10024323m.g, Thhalv10002941m.g, Thhalv10025477m.g, Thhalv10011940m.g, Thhalv10007705m.g, Thhalv10011554m.g, Thhalv10007111m.g, Thhalv10005568m.g, Thhalv10024069m.g, Thhalv10016460m.g, Thhalv10012102m.g, Thhalv10017202m.g, Thhalv10010901m.g, Thhalv10026439m.g, Thhalv10013744m.g, Thhalv10017029m.g, Thhalv10015474m.g, Thhalv10027899m.g, Thhalv10019948m.g, Thhalv10009427m.g, Thhalv10008362m.g, Thhalv10003310m.g, Thhalv10010505m.g, Thhalv10009701m.g,
Thhalv10000007m.g, Thhalv10026332m.g, Thhalv10024467m.g, Thhalv10004981m.g, Thhalv10029223m.g, Thhalv10016504m.g, Thhalv10020072m.g, Thhalv10013532m.g, Thhalv10024805m.g, Thhalv10009033m.g, Thhalv10017679m.g, Thhalv10011591m.g, Thhalv10029317m.g, Thhalv10022794m.g, Thhalv10013508m.g, Thhalv10014911m.g, Thhalv10007970m.g, Thhalv10026471m.g, Thhalv10013638m.g, Thhalv10021006m.g, Thhalv10016183m.g, Thhalv10010997m.g, Thhalv10013107m.g, Thhalv10018277m.g, Thhalv10027945m.g,
Thhalv10002656m.g, Thhalv10023556m.g, Thhalv10010545m.g, Thhalv10004489m.g, Thhalv10022547m.g, Thhalv10003844m.g, Thhalv10020829m.g, Thhalv10012355m.g, Thhalv10006298m.g, Thhalv10017547m.g, Thhalv10028285m.g, Thhalv10026895m.g, Thhalv10003360m.g, Thhalv10012323m.g, Thhalv10029361m.g, Thhalv10012821m.g, Thhalv10006877m.g, Thhalv10027057m.g, Thhalv10011835m.g, Thhalv10015821m.g, Thhalv10001701m.g, Thhalv10005773m.g, Thhalv10005874m.g, Thhalv10001316m.g, Thhalv10027809m.g,
Thhalv10007700m.g, Thhalv10013790m.g, Thhalv10013909m.g, Thhalv10023417m.g, Thhalv10028888m.g, Thhalv10024728m.g, Thhalv10024533m.g, Thhalv10027651m.g, Thhalv10022780m.g, Thhalv10020300m.g, Thhalv10026334m.g, Thhalv10003240m.g, Thhalv10019801m.g, Thhalv10015913m.g, Thhalv10009441m.g, Thhalv10001047m.g, Thhalv10026227m.g, Thhalv10023461m.g, Thhalv10002293m.g, Thhalv10002855m.g, Thhalv10006025m.g, Thhalv10020369m.g, Thhalv10017055m.g, Thhalv10019268m.g, Thhalv10017794m.g,
Thhalv10006794m.g, Thhalv10005534m.g, Thhalv10023862m.g, Thhalv10007882m.g, Thhalv10020644m.g, Thhalv10012789m.g, Thhalv10005039m.g, Thhalv10016445m.g, Thhalv10028735m.g, Thhalv10014405m.g, Thhalv10025539m.g, Thhalv10025268m.g, Thhalv10019880m.g, Thhalv10015516m.g, Thhalv10019114m.g, Thhalv10022113m.g, Thhalv10014751m.g, Thhalv10014121m.g, Thhalv10012800m.g, Thhalv10001431m.g, Thhalv10002711m.g, Thhalv10019481m.g, Thhalv10019205m.g, Thhalv10009065m.g, Thhalv10019384m.g,
Thhalv10022869m.g, Thhalv10026915m.g, Thhalv10012644m.g, Thhalv10015379m.g, Thhalv10016886m.g, Thhalv10028095m.g, Thhalv10025533m.g, Thhalv10020733m.g, Thhalv10022566m.g, Thhalv10016586m.g, Thhalv10017052m.g, Thhalv10005204m.g, Thhalv10015910m.g, Thhalv10001373m.g, Thhalv10022176m.g, Thhalv10019431m.g, Thhalv10007337m.g, Thhalv10006094m.g, Thhalv10027045m.g, Thhalv10025123m.g, Thhalv10011620m.g, Thhalv10027256m.g, Thhalv10013551m.g, Thhalv10018990m.g, Thhalv10003882m.g,
Thhalv10018613m.g, Thhalv10000991m.g, Thhalv10000983m.g, Thhalv10019378m.g, Thhalv10002991m.g, Thhalv10022041m.g, Thhalv10015607m.g, Thhalv10017541m.g, Thhalv10021576m.g, Thhalv10027389m.g, Thhalv10002905m.g, Thhalv10016317m.g, Thhalv10026182m.g, Thhalv10025520m.g, Thhalv10021994m.g, Thhalv10012573m.g, Thhalv10011341m.g, Thhalv10022114m.g, Thhalv10004356m.g, Thhalv10014423m.g, Thhalv10016951m.g, Thhalv10000115m.g, Thhalv10020818m.g, Thhalv10022949m.g, Thhalv10027539m.g,
Thhalv10003749m.g, Thhalv10000091m.g, Thhalv10000339m.g, Thhalv10008032m.g, Thhalv10001987m.g, Thhalv10018615m.g, Thhalv10018396m.g, Thhalv10005803m.g, Thhalv10005356m.g, Thhalv10020166m.g, Thhalv10025224m.g, Thhalv10012740m.g, Thhalv10027254m.g, Thhalv10023430m.g, Thhalv10020135m.g, Thhalv10002001m.g, Thhalv10017552m.g, Thhalv10014636m.g, Thhalv10025620m.g, Thhalv10020337m.g, Thhalv10017548m.g, Thhalv10004070m.g, Thhalv10005093m.g, Thhalv10027865m.g, Thhalv10008050m.g,
Thhalv10009647m.g, Thhalv10017689m.g, Thhalv10005639m.g, Thhalv10025301m.g, Thhalv10005521m.g, Thhalv10014460m.g, Thhalv10012449m.g, Thhalv10021292m.g, Thhalv10001039m.g, Thhalv10001383m.g, Thhalv10024529m.g, Thhalv10016863m.g, Thhalv10025574m.g, Thhalv10009201m.g, Thhalv10021437m.g, Thhalv10027469m.g, Thhalv10001660m.g, Thhalv10012985m.g, Thhalv10016967m.g, Thhalv10001282m.g, Thhalv10007316m.g, Thhalv10005546m.g, Thhalv10025322m.g, Thhalv10026957m.g, Thhalv10027527m.g,
Thhalv10000242m.g, Thhalv10027703m.g, Thhalv10020088m.g, Thhalv10020474m.g, Thhalv10005786m.g, Thhalv10025957m.g, Thhalv10004904m.g, Thhalv10000464m.g, Thhalv10000571m.g, Thhalv10005116m.g, Thhalv10003053m.g, Thhalv10010716m.g, Thhalv10027775m.g, Thhalv10013834m.g, Thhalv10007343m.g, Thhalv10027950m.g, Thhalv10001708m.g, Thhalv10002950m.g, Thhalv10008146m.g, Thhalv10023947m.g, Thhalv10019478m.g, Thhalv10017935m.g, Thhalv10027926m.g, Thhalv10004108m.g, Thhalv10006850m.g,
Thhalv10018746m.g, Thhalv10014625m.g, Thhalv10003429m.g, Thhalv10000824m.g, Thhalv10016749m.g, Thhalv10014515m.g, Thhalv10019876m.g, Thhalv10025296m.g, Thhalv10012804m.g, Thhalv10013789m.g, Thhalv10026942m.g, Thhalv10005586m.g, Thhalv10016626m.g, Thhalv10006347m.g, Thhalv10014257m.g, Thhalv10017173m.g, Thhalv10000489m.g, Thhalv10014739m.g, Thhalv10002467m.g, Thhalv10006798m.g, Thhalv10019925m.g, Thhalv10003027m.g, Thhalv10007012m.g, Thhalv10004851m.g, Thhalv10019005m.g,
Thhalv10000768m.g, Thhalv10021346m.g, Thhalv10028008m.g, Thhalv10022711m.g, Thhalv10001629m.g, Thhalv10023749m.g, Thhalv10013714m.g, Thhalv10002884m.g, Thhalv10024326m.g, Thhalv10024932m.g, Thhalv10024573m.g, Thhalv10018034m.g, Thhalv10028947m.g, Thhalv10029494m.g, Thhalv10018110m.g, Thhalv10008890m.g, Thhalv10018887m.g, Thhalv10014956m.g, Thhalv10010980m.g, Thhalv10007095m.g, Thhalv10023111m.g, Thhalv10004767m.g, Thhalv10023673m.g, Thhalv10008719m.g, Thhalv10007912m.g,
Thhalv10021420m.g, Thhalv10016087m.g, Thhalv10014061m.g, Thhalv10004616m.g, Thhalv10015087m.g, Thhalv10020333m.g, Thhalv10022727m.g, Thhalv10013179m.g, Thhalv10011337m.g, Thhalv10025668m.g, Thhalv10014263m.g, Thhalv10024363m.g, Thhalv10015768m.g, Thhalv10006753m.g, Thhalv10027851m.g, Thhalv10012659m.g, Thhalv10012384m.g, Thhalv10009376m.g, Thhalv10002398m.g, Thhalv10007001m.g, Thhalv10006709m.g, Thhalv10024443m.g, Thhalv10001901m.g, Thhalv10014455m.g, Thhalv10025183m.g,
Thhalv10002653m.g, Thhalv10004597m.g, Thhalv10017481m.g, Thhalv10003902m.g, Thhalv10011526m.g, Thhalv10021600m.g, Thhalv10026318m.g, Thhalv10007062m.g, Thhalv10020016m.g, Thhalv10021305m.g, Thhalv10015589m.g, Thhalv10015579m.g, Thhalv10000494m.g, Thhalv10004354m.g, Thhalv10011638m.g, Thhalv10014415m.g, Thhalv10009515m.g, Thhalv10021410m.g, Thhalv10011898m.g, Thhalv10019499m.g, Thhalv10013931m.g, Thhalv10028848m.g, Thhalv10017672m.g, Thhalv10004674m.g, Thhalv10019953m.g,
Thhalv10001160m.g, Thhalv10019839m.g, Thhalv10020317m.g, Thhalv10005208m.g, Thhalv10027160m.g, Thhalv10006453m.g, Thhalv10024512m.g, Thhalv10012532m.g, Thhalv10022196m.g, Thhalv10009205m.g, Thhalv10017228m.g, Thhalv10007318m.g, Thhalv10016803m.g, Thhalv10004798m.g, Thhalv10014037m.g, Thhalv10024351m.g, Thhalv10003241m.g, Thhalv10009583m.g, Thhalv10002787m.g, Thhalv10017279m.g, Thhalv10007292m.g, Thhalv10022389m.g, Thhalv10027167m.g, Thhalv10006426m.g, Thhalv10027183m.g,
Thhalv10026656m.g, Thhalv10020862m.g, Thhalv10013556m.g, Thhalv10028784m.g, Thhalv10015460m.g, Thhalv10008489m.g, Thhalv10001465m.g, Thhalv10006130m.g, Thhalv10013364m.g, Thhalv10026204m.g, Thhalv10008337m.g, Thhalv10018798m.g, Thhalv10011718m.g, Thhalv10016542m.g, Thhalv10015034m.g, Thhalv10026535m.g, Thhalv10011275m.g, Thhalv10028162m.g, Thhalv10019906m.g, Thhalv10012582m.g, Thhalv10010203m.g, Thhalv10013450m.g, Thhalv10009210m.g, Thhalv10006679m.g, Thhalv10002341m.g,
Thhalv10015911m.g, Thhalv10022379m.g, Thhalv10021088m.g, Thhalv10025901m.g, Thhalv10021931m.g, Thhalv10013515m.g, Thhalv10024661m.g, Thhalv10011412m.g, Thhalv10005798m.g, Thhalv10014272m.g, Thhalv10010452m.g, Thhalv10001145m.g, Thhalv10015765m.g, Thhalv10001634m.g, Thhalv10023248m.g, Thhalv10018270m.g, Thhalv10024763m.g, Thhalv10012139m.g, Thhalv10004589m.g, Thhalv10009363m.g, Thhalv10028153m.g, Thhalv10004950m.g, Thhalv10013445m.g, Thhalv10003224m.g, Thhalv10017003m.g,
Thhalv10005314m.g, Thhalv10001285m.g, Thhalv10016394m.g, Thhalv10008358m.g, Thhalv10007797m.g, Thhalv10014819m.g, Thhalv10017419m.g, Thhalv10006050m.g, Thhalv10014356m.g, Thhalv10025913m.g, Thhalv10016045m.g, Thhalv10024623m.g, Thhalv10010269m.g, Thhalv10011296m.g, Thhalv10023427m.g, Thhalv10008026m.g, Thhalv10027998m.g, Thhalv10026988m.g, Thhalv10005453m.g, Thhalv10019231m.g, Thhalv10014122m.g, Thhalv10019798m.g, Thhalv10012625m.g, Thhalv10009011m.g, Thhalv10015377m.g,
Thhalv10020480m.g, Thhalv10017393m.g, Thhalv10001678m.g, Thhalv10003876m.g, Thhalv10019661m.g, Thhalv10021760m.g, Thhalv10027669m.g, Thhalv10023032m.g, Thhalv10016873m.g, Thhalv10019251m.g, Thhalv10026429m.g, Thhalv10027538m.g, Thhalv10026847m.g, Thhalv10027103m.g, Thhalv10002974m.g, Thhalv10020835m.g, Thhalv10005971m.g, Thhalv10022393m.g, Thhalv10024275m.g, Thhalv10000526m.g, Thhalv10006543m.g, Thhalv10019111m.g, Thhalv10026694m.g, Thhalv10017795m.g, Thhalv10021328m.g,
Thhalv10021958m.g, Thhalv10025414m.g, Thhalv10017485m.g, Thhalv10012381m.g, Thhalv10016786m.g, Thhalv10016573m.g, Thhalv10015749m.g, Thhalv10004082m.g, Thhalv10022745m.g, Thhalv10013772m.g, Thhalv10020030m.g, Thhalv10025278m.g, Thhalv10002628m.g, Thhalv10021563m.g, Thhalv10027872m.g, Thhalv10026603m.g, Thhalv10023720m.g, Thhalv10005988m.g, Thhalv10024807m.g, Thhalv10021094m.g, Thhalv10012427m.g, Thhalv10014136m.g, Thhalv10028960m.g, Thhalv10011323m.g, Thhalv10012358m.g,
Thhalv10007555m.g, Thhalv10024105m.g, Thhalv10027393m.g, Thhalv10000360m.g, Thhalv10006449m.g, Thhalv10007683m.g, Thhalv10006838m.g, Thhalv10021066m.g, Thhalv10022942m.g, Thhalv10004013m.g, Thhalv10020803m.g, Thhalv10020844m.g, Thhalv10023587m.g, Thhalv10005300m.g, Thhalv10022768m.g, Thhalv10020575m.g, Thhalv10027220m.g, Thhalv10012496m.g, Thhalv10024496m.g, Thhalv10000738m.g, Thhalv10027519m.g, Thhalv10026370m.g, Thhalv10016987m.g, Thhalv10008582m.g, Thhalv10001314m.g,
Thhalv10007821m.g, Thhalv10021673m.g, Thhalv10002859m.g, Thhalv10010945m.g, Thhalv10026838m.g, Thhalv10020237m.g, Thhalv10025174m.g, Thhalv10028859m.g, Thhalv10027635m.g, Thhalv10021159m.g, Thhalv10022576m.g, Thhalv10007309m.g, Thhalv10025027m.g, Thhalv10025569m.g, Thhalv10000082m.g, Thhalv10000042m.g, Thhalv10003560m.g, Thhalv10007993m.g, Thhalv10026261m.g, Thhalv10028582m.g, Thhalv10007784m.g, Thhalv10009260m.g, Thhalv10001927m.g, Thhalv10002664m.g, Thhalv10019819m.g,
Thhalv10022101m.g, Thhalv10004152m.g, Thhalv10006419m.g, Thhalv10018662m.g, Thhalv10014932m.g, Thhalv10020621m.g, Thhalv10000641m.g, Thhalv10009762m.g, Thhalv10001577m.g, Thhalv10015323m.g, Thhalv10018010m.g, Thhalv10027339m.g, Thhalv10009185m.g, Thhalv10027176m.g, Thhalv10027925m.g, Thhalv10013464m.g, Thhalv10024286m.g, Thhalv10005771m.g, Thhalv10005486m.g, Thhalv10023416m.g, Thhalv10017213m.g, Thhalv10021832m.g, Thhalv10016789m.g, Thhalv10016764m.g, Thhalv10025744m.g,
Thhalv10028470m.g, Thhalv10004532m.g, Thhalv10028004m.g, Thhalv10021962m.g, Thhalv10001103m.g, Thhalv10028271m.g, Thhalv10013507m.g, Thhalv10009081m.g, Thhalv10009148m.g, Thhalv10009730m.g, Thhalv10022104m.g, Thhalv10004235m.g, Thhalv10017249m.g, Thhalv10022821m.g, Thhalv10016125m.g, Thhalv10018834m.g, Thhalv10017256m.g, Thhalv10010368m.g, Thhalv10025546m.g, Thhalv10010495m.g, Thhalv10019775m.g, Thhalv10013091m.g, Thhalv10020957m.g, Thhalv10006176m.g, Thhalv10006966m.g,
Thhalv10018252m.g, Thhalv10020065m.g, Thhalv10010136m.g, Thhalv10003913m.g, Thhalv10028294m.g, Thhalv10024293m.g, Thhalv10022999m.g, Thhalv10007881m.g, Thhalv10007699m.g, Thhalv10022652m.g, Thhalv10012242m.g, Thhalv10011420m.g, Thhalv10013390m.g, Thhalv10019756m.g, Thhalv10029357m.g, Thhalv10007178m.g, Thhalv10006719m.g, Thhalv10012879m.g, Thhalv10018508m.g, Thhalv10017016m.g, Thhalv10025190m.g, Thhalv10027280m.g, Thhalv10009127m.g, Thhalv10000604m.g, Thhalv10008012m.g,
Thhalv10004724m.g, Thhalv10013792m.g, Thhalv10002980m.g, Thhalv10004536m.g, Thhalv10028090m.g, Thhalv10016325m.g, Thhalv10020613m.g, Thhalv10000218m.g, Thhalv10015890m.g, Thhalv10027146m.g, Thhalv10014184m.g, Thhalv10007172m.g, Thhalv10013731m.g, Thhalv10015083m.g, Thhalv10012262m.g, Thhalv10017056m.g, Thhalv10015620m.g, Thhalv10016578m.g, Thhalv10000100m.g, Thhalv10025605m.g, Thhalv10014468m.g, Thhalv10025969m.g, Thhalv10008217m.g, Thhalv10010870m.g, Thhalv10001021m.g,
Thhalv10011672m.g, Thhalv10004061m.g, Thhalv10023919m.g, Thhalv10027126m.g, Thhalv10009481m.g, Thhalv10001102m.g, Thhalv10020786m.g, Thhalv10013115m.g, Thhalv10002175m.g, Thhalv10019533m.g, Thhalv10024881m.g, Thhalv10001969m.g, Thhalv10001925m.g, Thhalv10013154m.g, Thhalv10029000m.g, Thhalv10015187m.g, Thhalv10029282m.g, Thhalv10010836m.g, Thhalv10003525m.g, Thhalv10027544m.g, Thhalv10003437m.g, Thhalv10016131m.g, Thhalv10027640m.g, Thhalv10018492m.g, Thhalv10007566m.g,
Thhalv10003897m.g, Thhalv10005064m.g, Thhalv10009116m.g, Thhalv10013194m.g, Thhalv10020205m.g, Thhalv10020171m.g, Thhalv10013372m.g, Thhalv10000473m.g, Thhalv10014511m.g, Thhalv10014081m.g, Thhalv10015624m.g, Thhalv10008268m.g, Thhalv10027262m.g, Thhalv10008117m.g, Thhalv10021732m.g, Thhalv10022871m.g, Thhalv10019564m.g, Thhalv10008231m.g, Thhalv10014299m.g, Thhalv10024737m.g, Thhalv10006152m.g, Thhalv10017384m.g, Thhalv10018945m.g, Thhalv10028480m.g, Thhalv10021371m.g,
Thhalv10008366m.g, Thhalv10029441m.g, Thhalv10018691m.g, Thhalv10004065m.g, Thhalv10002860m.g, Thhalv10014168m.g, Thhalv10012874m.g, Thhalv10001388m.g, Thhalv10017306m.g, Thhalv10001487m.g, Thhalv10019895m.g, Thhalv10008415m.g, Thhalv10016246m.g, Thhalv10012650m.g, Thhalv10007113m.g, Thhalv10005938m.g, Thhalv10021916m.g, Thhalv10009948m.g, Thhalv10006470m.g, Thhalv10019591m.g, Thhalv10014450m.g, Thhalv10004885m.g, Thhalv10025034m.g, Thhalv10024599m.g, Thhalv10024750m.g,
Thhalv10008517m.g, Thhalv10012180m.g, Thhalv10001488m.g, Thhalv10013350m.g, Thhalv10021100m.g, Thhalv10013080m.g, Thhalv10024603m.g, Thhalv10020826m.g, Thhalv10028336m.g, Thhalv10020734m.g, Thhalv10029054m.g, Thhalv10019655m.g, Thhalv10017496m.g, Thhalv10013344m.g, Thhalv10002361m.g, Thhalv10028738m.g, Thhalv10012172m.g, Thhalv10019577m.g, Thhalv10006954m.g, Thhalv10021648m.g, Thhalv10000574m.g, Thhalv10026872m.g, Thhalv10013283m.g, Thhalv10015431m.g, Thhalv10026264m.g,
Thhalv10020894m.g, Thhalv10028571m.g, Thhalv10023087m.g, Thhalv10019120m.g, Thhalv10021780m.g, Thhalv10018320m.g, Thhalv10016271m.g, Thhalv10027834m.g, Thhalv10006690m.g, Thhalv10018660m.g, Thhalv10010375m.g, Thhalv10010599m.g, Thhalv10004380m.g, Thhalv10003891m.g, Thhalv10015912m.g, Thhalv10016610m.g, Thhalv10023062m.g, Thhalv10005684m.g, Thhalv10003250m.g, Thhalv10004075m.g, Thhalv10016097m.g, Thhalv10014408m.g, Thhalv10015811m.g, Thhalv10016143m.g, Thhalv10027019m.g,
Thhalv10006837m.g, Thhalv10005519m.g, Thhalv10016037m.g, Thhalv10010374m.g, Thhalv10023965m.g, Thhalv10020720m.g, Thhalv10001382m.g, Thhalv10012287m.g, Thhalv10016090m.g, Thhalv10026312m.g, Thhalv10018680m.g, Thhalv10006620m.g, Thhalv10009939m.g, Thhalv10005625m.g, Thhalv10004226m.g, Thhalv10023739m.g, Thhalv10010122m.g, Thhalv10020431m.g, Thhalv10012123m.g, Thhalv10027024m.g, Thhalv10026505m.g, Thhalv10014551m.g, Thhalv10025304m.g, Thhalv10009854m.g, Thhalv10027592m.g,
Thhalv10016165m.g, Thhalv10021017m.g, Thhalv10015845m.g, Thhalv10004087m.g, Thhalv10018704m.g, Thhalv10008330m.g, Thhalv10013873m.g, Thhalv10017277m.g, Thhalv10018389m.g, Thhalv10017583m.g, Thhalv10010157m.g, Thhalv10024769m.g, Thhalv10019382m.g, Thhalv10028744m.g, Thhalv10007625m.g, Thhalv10023333m.g, Thhalv10014657m.g, Thhalv10001784m.g, Thhalv10008497m.g, Thhalv10021654m.g, Thhalv10020551m.g, Thhalv10016344m.g, Thhalv10000180m.g, Thhalv10024568m.g, Thhalv10022345m.g,
Thhalv10010439m.g, Thhalv10012049m.g, Thhalv10004012m.g, Thhalv10003986m.g, Thhalv10003100m.g, Thhalv10004690m.g, Thhalv10004599m.g, Thhalv10010092m.g, Thhalv10008416m.g, Thhalv10011756m.g, Thhalv10017008m.g, Thhalv10024438m.g, Thhalv10021543m.g, Thhalv10005317m.g, Thhalv10021661m.g, Thhalv10013006m.g, Thhalv10013282m.g, Thhalv10019453m.g, Thhalv10005901m.g, Thhalv10028642m.g, Thhalv10005109m.g, Thhalv10028604m.g, Thhalv10005945m.g, Thhalv10003227m.g, Thhalv10009662m.g,
Thhalv10025122m.g, Thhalv10012986m.g, Thhalv10025679m.g, Thhalv10011733m.g, Thhalv10024381m.g, Thhalv10029353m.g, Thhalv10000750m.g, Thhalv10022102m.g, Thhalv10028616m.g, Thhalv10020360m.g, Thhalv10010637m.g, Thhalv10014595m.g, Thhalv10016763m.g, Thhalv10012329m.g, Thhalv10022181m.g, Thhalv10013926m.g, Thhalv10020445m.g, Thhalv10019939m.g, Thhalv10015586m.g, Thhalv10022573m.g, Thhalv10014007m.g, Thhalv10000291m.g, Thhalv10005363m.g, Thhalv10026788m.g, Thhalv10006615m.g,
Thhalv10002135m.g, Thhalv10028504m.g, Thhalv10008041m.g, Thhalv10009453m.g, Thhalv10006087m.g, Thhalv10011176m.g, Thhalv10016156m.g, Thhalv10009412m.g, Thhalv10016030m.g, Thhalv10016780m.g, Thhalv10011516m.g, Thhalv10012368m.g, Thhalv10011413m.g, Thhalv10016290m.g, Thhalv10010696m.g, Thhalv10028222m.g, Thhalv10027074m.g, Thhalv10018462m.g, Thhalv10023339m.g, Thhalv10017733m.g, Thhalv10008121m.g, Thhalv10012781m.g, Thhalv10015743m.g, Thhalv10013093m.g, Thhalv10014092m.g,
Thhalv10002953m.g, Thhalv10015948m.g, Thhalv10006577m.g, Thhalv10014878m.g, Thhalv10020340m.g, Thhalv10028894m.g, Thhalv10004843m.g, Thhalv10019742m.g, Thhalv10027119m.g, Thhalv10017637m.g, Thhalv10024762m.g, Thhalv10019690m.g, Thhalv10022318m.g, Thhalv10015136m.g, Thhalv10014179m.g, Thhalv10019282m.g, Thhalv10018430m.g, Thhalv10021628m.g, Thhalv10026991m.g, Thhalv10000283m.g, Thhalv10021623m.g, Thhalv10025609m.g, Thhalv10020665m.g, Thhalv10005949m.g, Thhalv10012356m.g,
Thhalv10016709m.g, Thhalv10016607m.g, Thhalv10028040m.g, Thhalv10020926m.g, Thhalv10012553m.g, Thhalv10018564m.g, Thhalv10014224m.g, Thhalv10004035m.g, Thhalv10010956m.g, Thhalv10003622m.g, Thhalv10000924m.g, Thhalv10016329m.g, Thhalv10001306m.g, Thhalv10006539m.g, Thhalv10008809m.g, Thhalv10007745m.g, Thhalv10011063m.g, Thhalv10024561m.g, Thhalv10018250m.g, Thhalv10023504m.g, Thhalv10024826m.g, Thhalv10023404m.g, Thhalv10011659m.g, Thhalv10019629m.g, Thhalv10018652m.g,
Thhalv10012133m.g, Thhalv10000799m.g, Thhalv10018113m.g, Thhalv10009308m.g, Thhalv10013726m.g, Thhalv10029506m.g, Thhalv10025062m.g, Thhalv10006955m.g, Thhalv10023497m.g, Thhalv10000141m.g, Thhalv10008777m.g, Thhalv10005189m.g, Thhalv10027568m.g, Thhalv10029195m.g, Thhalv10004313m.g, Thhalv10021279m.g, Thhalv10006732m.g, Thhalv10018268m.g, Thhalv10018586m.g, Thhalv10005802m.g, Thhalv10002040m.g, Thhalv10001715m.g, Thhalv10016275m.g, Thhalv10007219m.g, Thhalv10027908m.g,
Thhalv10014810m.g, Thhalv10013433m.g, Thhalv10012813m.g, Thhalv10022243m.g, Thhalv10025980m.g, Thhalv10024247m.g, Thhalv10010611m.g, Thhalv10004988m.g, Thhalv10011755m.g, Thhalv10011678m.g, Thhalv10011858m.g, Thhalv10013293m.g, Thhalv10016927m.g, Thhalv10025476m.g, Thhalv10017193m.g, Thhalv10023949m.g, Thhalv10011136m.g, Thhalv10016028m.g, Thhalv10020681m.g, Thhalv10019385m.g, Thhalv10019029m.g, Thhalv10010909m.g, Thhalv10011802m.g, Thhalv10000135m.g, Thhalv10015037m.g,
Thhalv10024584m.g, Thhalv10003726m.g, Thhalv10023609m.g, Thhalv10001793m.g, Thhalv10012748m.g, Thhalv10005321m.g, Thhalv10013286m.g, Thhalv10028423m.g, Thhalv10023847m.g, Thhalv10018295m.g, Thhalv10004915m.g, Thhalv10004888m.g, Thhalv10006882m.g, Thhalv10007761m.g, Thhalv10018318m.g, Thhalv10020067m.g, Thhalv10024504m.g, Thhalv10003109m.g, Thhalv10028634m.g, Thhalv10027710m.g, Thhalv10004244m.g, Thhalv10010152m.g, Thhalv10028566m.g, Thhalv10024608m.g, Thhalv10001900m.g,
Thhalv10007992m.g, Thhalv10018080m.g, Thhalv10028534m.g, Thhalv10004256m.g, Thhalv10003369m.g, Thhalv10013205m.g, Thhalv10012896m.g, Thhalv10001148m.g, Thhalv10007357m.g, Thhalv10025061m.g, Thhalv10015357m.g, Thhalv10002872m.g, Thhalv10015659m.g, Thhalv10028231m.g, Thhalv10028429m.g, Thhalv10018982m.g, Thhalv10011495m.g, Thhalv10027765m.g, Thhalv10005241m.g, Thhalv10000865m.g, Thhalv10017730m.g, Thhalv10025371m.g, Thhalv10000256m.g, Thhalv10009503m.g, Thhalv10009658m.g
